Organism: Acer truncatum
Source: MapMan bin assignment (PLAZA 5.0)

Genes assigned to this bin (1):
- Atru.chr11.925

MapMan bin: Protein translocation > nucleus > nucleocytoplasmic transport > nuclear pore complex (NPC) > inner ring > scaffold nucleoporin (NUP155)
Identifier: 23.5.1.1.2.3
Parent bin: Protein translocation > nucleus > nucleocytoplasmic transport > nuclear pore complex (NPC) > inner ring
